Organism: Caloramator proteoclasticus DSM 10124. Proteins placed by automatic annotation (unreviewed entries).

Sub-pathway: FAD from FMN
Step 1 of 1: FAD synthase (EC 2.7.7.2); riboflavin kinase (EC 2.7.1.26). Genes: SAMN02746091_00174 (A0A1M4SNI2)
  FMN + ATP + H(+) = FAD + diphosphate [RHEA:17237]
  riboflavin + ATP = FMN + ADP + H(+) [RHEA:14357]

Pathway: FAD biosynthesis (cofactor biosynthesis) in Caloramator proteoclasticus DSM 10124.
